# Protein homeostasis > proteolysis > serine-type peptidase activities > mitochondrion Clp-type protease complex

Organism: Musa acuminata
Source: MapMan bin assignment (PLAZA 5.0)

Protein homeostasis > proteolysis > serine-type peptidase activities > mitochondrion Clp-type protease complex > proteolytic component ClpP2 (1):
Ma01_g03560

Protein homeostasis > proteolysis > serine-type peptidase activities > mitochondrion Clp-type protease complex > chaperone component ClpX (4):
Ma06_g14090, Ma10_g16300, Ma10_g04260, Ma10_g11290

Identifier: 19.4.2.8
Parent bin: Protein homeostasis > proteolysis > serine-type peptidase activities
Child terms with annotated genes: Protein homeostasis > proteolysis > serine-type peptidase activities > mitochondrion Clp-type protease complex > proteolytic component ClpP2 (1); Protein homeostasis > proteolysis > serine-type peptidase activities > mitochondrion Clp-type protease complex > chaperone component ClpX (4)
